One subsystem of Haecon_GEMv0.0 (haecon-GEM), a genome-scale metabolic model of Haemonchus contortus: 338 reactions and 32 genes (part 2 of 2).

179. 3-Hydroxyacyl Coenzyme A Dehydrogenase, EC 1.1.1.35
   NAD+ + 24(R),25(R)-Varanoyl Coenzyme A <-> H+ + NADH + 24-Oxo-25(R)-Trihydroxycoprostanoyl Coenzyme A  (cytosol)
   Evidence: PMID 10709654

180. 3-Hydroxyacyl Coenzyme A Dehydrogenase, EC 1.1.1.35
   NAD+ + 24(R),25(R)-Varanoyl Coenzyme A <-> 3alpha,7alpha,12alpha-trihydroxy-5beta-24-oxocholestanoyl-CoA + H+ + NADH  (peroxisome)
   Genes: V3C99_011642
   Evidence: PMID 10709654

181. Acyl Coenzyme A Oxidase, EC 1.3.3.6
   FAD + Cis-6-Dodecenoyl Coenzyme A -> FADH2 + trans,cis-lauro-2,6-dienoyl-CoA  (peroxisome)
   Genes: V3C99_007326 or V3C99_009513
   Evidence: PMID 11356164, 7775433

182. Acyl Coenzyme A Oxidase, EC 1.3.3.6
   4-cis-decenoyl-CoA + O2 -> 2-trans-4-cis-decadienoyl-CoA + H2O2  (mitochondria)
   Genes: V3C99_009513
   Evidence: PMID 11356164, 7775433

183. Reduction (C10:2->C10:1), Mitochondrial
   2-trans-4-cis-decadienoyl-CoA + H+ + NADPH -> NADP+ + trans-3-decenoyl-CoA  (mitochondria)
   Genes: V3C99_011015
   Evidence: PMID 7818482

184. Transport of 2-Methylcrotonoyl Coenzyme A into Cytosol
   tiglyl-CoA [mitochondria] <-> tiglyl-CoA [cytosol]
   Genes: V3C99_005162 or V3C99_017680
   Evidence: PMID 20511713, 11859412, 16908521, 8001684

185. Transport of (R)-3-Hydroxybutanoyl Coenzyme A into Cytosol
   (R)-3-hydroxybutanoyl-CoA [mitochondria] <-> (R)-3-hydroxybutanoyl-CoA [cytosol]
   Genes: V3C99_005162 or V3C99_017680
   Evidence: PMID 20511713, 11859412, 16908521, 8001684

186. Transport into Cytosol (Diffusion)
   Adipic Acid [peroxisome] <-> Adipic Acid [cytosol]
   Evidence: PMID 20086080, 16829065, 19801636, 10446294

187. Activation of Adipic Acid for Formation of Adipoyl Carnitine
   ATP + CoA + Adipic Acid -> AMP + PPi + Adipoyl Coenzyme A  (cytosol)
   Evidence: PMID 16103133

188. Transport of Dodecanedioic Acid by Diffusion
   Dodecanedioic Acid [peroxisome] <-> Dodecanedioic Acid [cytosol]
   Evidence: PMID 20086080, 16829065, 19801636, 10446294

189. Activation of Dodecanedioic Acid
   ATP + CoA + Dodecanedioic Acid -> AMP + PPi + Dodecanedioyl Coenzyme A  (cytosol)
   Evidence: PMID 16103133

190. Transport of Decanoate (N-C10:0) into the E.R. by Diffusion
   decanoic acid [cytosol] <-> decanoic acid [endoplasmic reticulum]
   Evidence: PMID 20086080, 16829065, 19801636, 10446294

191. Absorption Or Uptake of 13-Docosenoic Acid into Cells
   ATP [cytosol] + cis-erucic acid [extracellular] + CoA [cytosol] -> AMP [cytosol] + PPi [cytosol] + 13-Docosenoyl Coenzyme A [cytosol]
   Genes: V3C99_008969
   Evidence: PMID 16868315, 17901542, 16357361, 17495600

192. Transport of Docosanoic Acid by Diffusion
   behenic acid [cytosol] <-> behenic acid [endoplasmic reticulum]
   Evidence: PMID 10331655, 11478365

193. Transport of Docosanedioic Acid by Diffusion
   Docosanedioicacid [endoplasmic reticulum] <-> Docosanedioicacid [cytosol]
   Evidence: PMID 10331655, 11478366

194. Excretion of Docosanedioic Acid
   Docosanedioicacid [cytosol] <-> Docosanedioicacid [extracellular]
   Evidence: PMID 15716582

195. Fatty Acid Beta Oxidation (C10:1->C8:0), Peroxisomal
   (2E)-decenoyl-CoA + CoA + H2O + NAD+ -> acetyl-CoA + H+ + NADH + octanoyl-CoA  (peroxisome)
   Genes: V3C99_000507 and V3C99_011642
   Evidence: PMID 20558530

196. Fatty Acid Beta Oxidation (C10:2->C8:1), Mitochondrial
   CoA + H2O + NAD+ + 2,7-Decadienoyl Coenzyme A -> acetyl-CoA + H+ + NADH + 5-Octenoyl Coenzyme A  (mitochondria)
   Genes: (V3C99_014647 or V3C99_018939) and V3C99_000507 and V3C99_004001
   Evidence: PMID 20195903, 20490924, 17143551

197. Fatty Acid Beta Oxidation (C8:1->C6:1), Mitochondrial
   CoA + FAD + H2O + NAD+ + 5-Octenoyl Coenzyme A -> acetyl-CoA + FADH2 + H+ + NADH + 3-Hexenoyl Coenzyme A  (mitochondria)
   Genes: (V3C99_014647 or V3C99_018939) and V3C99_000507 and V3C99_004001
   Evidence: PMID 20195903, 20490924, 17143551

198. Isomerization (C10:2), Peroxisomal
   3,7-Decadienoyl Coenzyme A -> 2,7-Decadienoyl Coenzyme A  (peroxisome)
   Genes: V3C99_013502
   Evidence: PMID 1495956, 2303409, 10419495, 3582650

199. Fatty Acid Beta Oxidation (C10:2->C8:1), Peroxisomal
   CoA + H2O + NAD+ + 2,7-Decadienoyl Coenzyme A -> acetyl-CoA + H+ + NADH + 5-Octenoyl Coenzyme A  (peroxisome)
   Genes: V3C99_000507 and V3C99_011642
   Evidence: PMID 20558530

200. Fatty Acid Beta Oxidation (C8:1->C6:1), Peroxisomal
   CoA + FAD + H2O + NAD+ + 5-Octenoyl Coenzyme A -> acetyl-CoA + FADH2 + H+ + NADH + 3-Hexenoyl Coenzyme A  (peroxisome)
   Genes: V3C99_000507 and V3C99_009513 and V3C99_011642
   Evidence: PMID 20558530

201. Isomerization (C6:1), Peroxisomal
   3-Hexenoyl Coenzyme A -> (2E)-hexenoyl-CoA  (peroxisome)
   Genes: V3C99_013502
   Evidence: PMID 1495956, 2303409, 10419495, 3582650

202. Fatty Acid Beta Oxidation (C6:1->C4:0), Peroxisomal
   (2E)-hexenoyl-CoA + CoA + H2O + NAD+ -> acetyl-CoA + butyryl-CoA + H+ + NADH  (peroxisome)
   Genes: V3C99_000507 and V3C99_011642
   Evidence: PMID 20064629

203. Fatty Acid Beta Oxidation (C10:3->C10:2), Mitochondrial
   H+ + NADPH + 2,4,7-Decatrienoyl Coenzyme A -> NADP+ + 3,7-Decadienoyl Coenzyme A  (mitochondria)
   Genes: V3C99_011015
   Evidence: PMID 7818482

204. Fatty Acid Beta Xoidation (C12:1->C10), Peroxisomal
   (2E)-dodecenoyl-CoA + CoA + H2O + NAD+ -> acetyl-CoA + decanoyl-CoA + H+ + NADH  (peroxisome)
   Genes: V3C99_000507 and V3C99_011642
   Evidence: PMID 10709653, 11296696, 11330072, 16766224

205. Fatty Acid Beta Oxidation (C12:3->C10:2), Mitochondrial
   CoA + H2O + NAD+ + 2,6,9-Dodecatrienoyl Coenzyme A -> acetyl-CoA + H+ + NADH + 4,7-Decadienoyl Coenzyme A  (mitochondria)
   Genes: (V3C99_014647 or V3C99_018939) and V3C99_000507 and V3C99_004001
   Evidence: PMID 20195903, 20490924, 17143551

206. Fatty Acid Beta Oxidation (C15Br->C13Br), Peroxisomal
   CoA + FAD + H2O + NAD+ + Pristanoyl Coenzyme A -> 4,8,12-trimethyltridecanoyl-CoA + FADH2 + H+ + NADH + propanoyl-CoA  (peroxisome)
   Genes: V3C99_000507 and V3C99_007326 and V3C99_011642
   Evidence: PMID 11591435

207. Fatty Acid Beta Oxidation (C13Br->C11Br), Peroxisomal
   4,8,12-trimethyltridecanoyl-CoA + CoA + FAD + H2O + NAD+ -> acetyl-CoA + FADH2 + H+ + NADH + 2,6,10-Trimethyl Undecanoyl Coenzyme A  (peroxisome)
   Genes: V3C99_000507 and V3C99_007326 and V3C99_011642
   Evidence: PMID 11591435

208. Fatty Acid Beta Oxidation (C11Br->C9Br), Peroxisomal
   CoA + FAD + H2O + NAD+ + 2,6,10-Trimethyl Undecanoyl Coenzyme A -> FADH2 + H+ + NADH + propanoyl-CoA + 4,8-Dimethylnonanoyl Coenzyme A  (peroxisome)
   Genes: V3C99_000507 and V3C99_007326 and V3C99_011642
   Evidence: PMID 11591435

209. Isomerization (C16:3), Peroxisomal
   3,7,10-Hexadecatrienoyl Coenzyme A -> 2,7,10-Hexadecatrienoyl Coenzyme A  (peroxisome)
   Genes: V3C99_013502
   Evidence: PMID 1495956, 2303409, 10419495, 3582650

210. Fatty Acid Beta Oxidation (C16:3->C14:2), Peroxisomal
   CoA + H2O + NAD+ + 2,7,10-Hexadecatrienoyl Coenzyme A -> acetyl-CoA + H+ + NADH + 5,8-Tetradecadienoyl Coenzyme A  (peroxisome)
   Genes: V3C99_000507 and V3C99_011642
   Evidence: PMID 20558530

211. Fatty Acid Beta Oxidation (C14:2->C12:2), Peroxisomal
   CoA + FAD + H2O + NAD+ + 5,8-Tetradecadienoyl Coenzyme A -> acetyl-CoA + FADH2 + H+ + NADH + 3,6-Dodecadienoyl Coenzyme A  (peroxisome)
   Genes: V3C99_000507 and V3C99_009513 and V3C99_011642
   Evidence: PMID 20558530

212. Isomerization (C12:2), Peroxisomal
   3,6-Dodecadienoyl Coenzyme A -> 2,6-Dodecadienoyl Coenzyme A  (peroxisome)
   Genes: V3C99_013502
   Evidence: PMID 1495956, 2303409, 10419495, 3582650

213. Fatty Acid Beta Oxidation (C12:2->C10:1), Peroxisomal
   CoA + H2O + NAD+ + 2,6-Dodecadienoyl Coenzyme A -> 4-cis-decenoyl-CoA + acetyl-CoA + H+ + NADH  (peroxisome)
   Genes: V3C99_000507 and V3C99_011642
   Evidence: PMID 20558530

214. MAR02818, EC 1.3.99.13
   4-cis-decenoyl-CoA + FAD -> 2-trans-4-cis-decadienoyl-CoA + FADH2  (peroxisome)
   Genes: V3C99_007326 or V3C99_009513
   Evidence: PMID 10407780, 11356167, 8973539, 18536048, 17458872

215. Fatty Acid Beta Oxidation (C16:4->C14:3), Mitochondrial
   CoA + H2O + NAD+ + 2,7,10,13-Hexadecatetraenoyl Coenzyme A -> acetyl-CoA + H+ + NADH + 5,8,11-Tetradecatrienoyl Coenzyme A  (mitochondria)
   Genes: V3C99_002456 and V3C99_005832
   Evidence: PMID 20195903, 20490924, 17143551

216. Fatty Acid Beta Oxidation (C14:3->C12:3), Mitochondrial
   CoA + FAD + H2O + NAD+ + 5,8,11-Tetradecatrienoyl Coenzyme A -> acetyl-CoA + FADH2 + H+ + NADH + 3,6,9-Dodecatrienoyl Coenzyme A  (mitochondria)
   Genes: V3C99_002456 and V3C99_005832 and V3C99_013637
   Evidence: PMID 20195903, 20490924, 17143551

217. Isomerization (C16:4), Peroxisomal
   3,7,10,13-Hexadecatetraenoyl Coenzyme A -> 2,7,10,13-Hexadecatetraenoyl Coenzyme A  (peroxisome)
   Genes: V3C99_013502
   Evidence: PMID 1495956, 2303409, 10419495, 3582650

218. Fatty Acid Beta Oxidation (C16:4->C14:3), Peroxisomal
   CoA + H2O + NAD+ + 2,7,10,13-Hexadecatetraenoyl Coenzyme A -> acetyl-CoA + H+ + NADH + 5,8,11-Tetradecatrienoyl Coenzyme A  (peroxisome)
   Genes: V3C99_000507 and V3C99_011642
   Evidence: PMID 7876265, 20558530

219. Fatty Acid Beta Oxidation (C14:3->C12:3), Peroxisomal
   CoA + FAD + H2O + NAD+ + 5,8,11-Tetradecatrienoyl Coenzyme A -> acetyl-CoA + FADH2 + H+ + NADH + 3,6,9-Dodecatrienoyl Coenzyme A  (peroxisome)
   Genes: V3C99_000507 and V3C99_009513 and V3C99_011642
   Evidence: PMID 20558530

220. Isomerization (C12:3), Peroxisomal
   3,6,9-Dodecatrienoyl Coenzyme A -> 2,6,9-Dodecatrienoyl Coenzyme A  (peroxisome)
   Genes: V3C99_013502
   Evidence: PMID 1495956, 2303409, 10419495, 3582650

221. Fatty Acid Beta Oxidation (C12:3->C10:2), Peroxisomal
   CoA + H2O + NAD+ + 2,6,9-Dodecatrienoyl Coenzyme A -> acetyl-CoA + H+ + NADH + 4,7-Decadienoyl Coenzyme A  (peroxisome)
   Genes: V3C99_000507 and V3C99_011642
   Evidence: PMID 20558530, 20064629

222. Fatty Acid Beta Oxidation (C10:2->C10:3), Peroxisomal
   FAD + 4,7-Decadienoyl Coenzyme A -> FADH2 + 2,4,7-Decatrienoyl Coenzyme A  (peroxisome)
   Genes: V3C99_009513
   Evidence: PMID 18536048, 17458872

223. Fatty Acid Beta Oxidation (C16->C14), Mitochondrial
   CoA + FAD + H2O + NAD+ + palmitoyl-CoA -> acetyl-CoA + FADH2 + H+ + myristoyl-CoA + NADH  (mitochondria)
   Genes: V3C99_002456 and V3C99_005832 and V3C99_013637
   Evidence: PMID 20195903, 20490924, 17143551

224. Trans-Tetradec-2-Enoyl Coenzyme A Reductase, EC 1.3.1.38
   myristoyl-CoA + NADP+ <-> (2E)-tetradecenoyl-CoA + H+ + NADPH  (mitochondria)
   Genes: V3C99_011065
   Evidence: PMID 12654921

225. Fatty Acid Beta Oxidation (C14->C12), Mitochondrial
   CoA + FAD + H2O + myristoyl-CoA + NAD+ -> acetyl-CoA + FADH2 + H+ + lauroyl-CoA + NADH  (mitochondria)
   Genes: V3C99_002456 and V3C99_005832 and V3C99_013637
   Evidence: PMID 20195903, 20490924, 17143551

226. Trans-Dodec-2-Enoyl Coenzyme A Reductase, EC 1.3.1.38
   lauroyl-CoA + NADP+ <-> (2E)-dodecenoyl-CoA + H+ + NADPH  (mitochondria)
   Genes: V3C99_011065
   Evidence: PMID 12654921

227. Fatty Acid Beta Oxidation (C12->C10), Mitochondrial
   CoA + FAD + H2O + lauroyl-CoA + NAD+ -> acetyl-CoA + decanoyl-CoA + FADH2 + H+ + NADH  (mitochondria)
   Genes: (V3C99_014647 or V3C99_018939) and V3C99_000507 and V3C99_004001
   Evidence: PMID 20195903, 20490924, 17143551

228. Trans-Dec-2-Enoyl Coenzyme A Reductase, EC 1.3.1.38
   decanoyl-CoA + NADP+ <-> (2E)-decenoyl-CoA + H+ + NADPH  (mitochondria)
   Genes: V3C99_011065
   Evidence: PMID 12654921

229. Fatty Acid Beta Oxidation (C12->Ohc12), Mitochondrial
   FAD + H2O + lauroyl-CoA -> (S)-3-hydroxydodecanoyl-CoA + FADH2  (mitochondria)
   Genes: V3C99_004001
   Evidence: PMID 1730577

230. Transport of (S)-3-Hydroxydodecanoyl Coenzyme A from Mitochondria into the Cytosol
   (S)-3-hydroxydodecanoyl-CoA [mitochondria] <-> (S)-3-hydroxydodecanoyl-CoA [cytosol]
   Genes: V3C99_005162 or V3C99_017680
   Evidence: PMID 20511713, 11859412, 16908521, 8001684

231. Fatty Acid Beta Oxidation (C14->C14Oh), Mitochondrial
   FAD + H2O + myristoyl-CoA -> (S)-3-hydroxytetradecanoyl-CoA + FADH2  (mitochondria)
   Genes: V3C99_005832 and V3C99_013637
   Evidence: PMID 11427448

232. Transport of (S)-3-Hydroxytetradecanoyl Coenzyme A from Mitochondria into the Cytosol
   (S)-3-hydroxytetradecanoyl-CoA [mitochondria] <-> (S)-3-hydroxytetradecanoyl-CoA [cytosol]
   Genes: V3C99_005162 or V3C99_017680
   Evidence: PMID 20511713, 11859412, 16908521, 8001684

233. Fatty Acid Beta Oxidation (C16->C16Oh), Mitochondrial
   FAD + H2O + palmitoyl-CoA -> FADH2 + 3-Hydroxyhexadecanoyl Coenzyme A  (mitochondria)
   Genes: V3C99_005832 and V3C99_013637
   Evidence: PMID 9510849, 10657369

234. Transport of 3-Hydroxyhexadecanoylcoa from Mitochondria into the Cytosol
   3-Hydroxyhexadecanoyl Coenzyme A [mitochondria] <-> 3-Hydroxyhexadecanoyl Coenzyme A [cytosol]
   Genes: V3C99_005162 or V3C99_017680
   Evidence: PMID 20511713, 11859412, 16908521, 8001684

235. Fatty Acid Beta Oxidation (C17->C15), Mitochondrial
   CoA + FAD + H2O + heptadecanoyl-CoA + NAD+ -> acetyl-CoA + FADH2 + H+ + NADH + pentadecanoyl-CoA  (mitochondria)
   Genes: V3C99_002456 and V3C99_005832 and V3C99_013637
   Evidence: PMID 18391478

236. Fatty Acid Beta Oxidation (C15->C13), Mitochondrial
   CoA + FAD + H2O + NAD+ + pentadecanoyl-CoA -> acetyl-CoA + FADH2 + H+ + NADH + tridecanoyl-CoA  (mitochondria)
   Genes: V3C99_002456 and V3C99_005832 and V3C99_013637
   Evidence: PMID 18391478

237. Fatty Acid Beta Oxidation (C13->C11), Mitochondrial
   CoA + FAD + H2O + NAD+ + tridecanoyl-CoA -> acetyl-CoA + FADH2 + H+ + NADH + undecanoyl-CoA  (mitochondria)
   Genes: V3C99_002456 and V3C99_005832 and V3C99_013637
   Evidence: PMID 18391478

238. Fatty Acid Beta Oxidation (C11->C9), Mitochondrial
   CoA + FAD + H2O + NAD+ + undecanoyl-CoA -> acetyl-CoA + FADH2 + H+ + NADH + nonanoyl-CoA  (mitochondria)
   Genes: (V3C99_014647 or V3C99_018939) and V3C99_000507 and V3C99_004001
   Evidence: PMID 18391478

239. Fatty Acid Beta Oxidation (C9->C7), Mitochondrial
   CoA + FAD + H2O + NAD+ + nonanoyl-CoA -> acetyl-CoA + FADH2 + H+ + heptanoyl-CoA + NADH  (mitochondria)
   Genes: (V3C99_014647 or V3C99_018939) and V3C99_000507 and V3C99_004001
   Evidence: PMID 18391478

240. Fatty Acid Beta Oxidation (C7->C5), Mitochondrial
   CoA + FAD + H2O + heptanoyl-CoA + NAD+ -> acetyl-CoA + FADH2 + H+ + NADH + pentanoyl-CoA  (mitochondria)
   Genes: (V3C99_014647 or V3C99_018939) and V3C99_000507 and V3C99_004001
   Evidence: PMID 18391478

241. Fatty Acid Beta Oxidation (C5->C3), Mitochondrial
   CoA + FAD + H2O + NAD+ + pentanoyl-CoA -> acetyl-CoA + FADH2 + H+ + NADH + propanoyl-CoA  (mitochondria)
   Genes: (V3C99_014647 or V3C99_018939) and V3C99_000507 and V3C99_004001
   Evidence: PMID 10200137

242. Fatty Acid Beta Oxidation (C18:1->C16:1), Mitochondrial
   CoA + FAD + H2O + NAD+ + 11-Octadecenoyl Coenzyme A -> acetyl-CoA + FADH2 + H+ + NADH + palmitoleoyl-CoA  (mitochondria)
   Genes: V3C99_002456 and V3C99_005832 and V3C99_013637
   Evidence: PMID 20195903, 20490924, 17143551

243. Fatty Acid Beta Oxidation (C18:1->C18:1Oh), Mitochondrial
   FAD + H2O + Octadecenoyl Coenzyme A -> FADH2 + 3-Hydroxyoctadecenoyl Coenzyme A  (mitochondria)
   Genes: V3C99_005832 and V3C99_013637
   Evidence: PMID 9510849

244. Transport of 3-Hydroxyoctadecenoylcoa from Mitochondria into the Cytosol
   3-Hydroxyoctadecenoyl Coenzyme A [mitochondria] <-> 3-Hydroxyoctadecenoyl Coenzyme A [cytosol]
   Genes: V3C99_005162 or V3C99_017680
   Evidence: PMID 20511713, 11859412, 16908521, 8001684

245. Fatty Acid Beta Oxidation (C18:3->C16:3), Mitochondrial
   CoA + FAD + H2O + linolenoyl-CoA + NAD+ -> acetyl-CoA + FADH2 + H+ + NADH + 7,10,13-Hexadecatrienoyl Coenzyme A  (mitochondria)
   Genes: V3C99_002456 and V3C99_005832 and V3C99_013637
   Evidence: PMID 20195903, 20490924, 17143551

246. Fatty Acid Beta Oxidation (C16:3->C14:3), Mitochondrial
   CoA + FAD + H2O + NAD+ + 7,10,13-Hexadecatrienoyl Coenzyme A -> acetyl-CoA + FADH2 + H+ + NADH + 5,8,11-Tetradecatrienoyl Coenzyme A  (mitochondria)
   Genes: V3C99_002456 and V3C99_005832 and V3C99_013637
   Evidence: PMID 20195903, 20490924, 17143551

247. Hydrolysis of 7, 10, 13-Hexadecatrienoylcoa to 7, 10, 13-Hexadecatrienoic Acid, EC 3.1.2.2
   H2O + 7,10,13-Hexadecatrienoyl Coenzyme A -> CoA + H+ + (Z,Z,Z)-7,10,13-Hexadecatrienoic Acid  (mitochondria)
   Genes: V3C99_002586 or V3C99_017659
   Evidence: PMID 11755680

248. Fatty Acid Beta Oxidation (C18:4->C16:3), Mitochondrial
   CoA + H2O + NAD+ + 2,6,9,12-Octadecatetraenoyl Coenzyme A -> (4Z,7Z,10Z)-hexadecatrienoyl-CoA + acetyl-CoA + H+ + NADH  (mitochondria)
   Genes: V3C99_002456 and V3C99_005832
   Evidence: PMID 20195903, 20490924, 17143551

249. Fatty Acid Beta Oxidation (C18:4->C16:4), Mitochondrial
   (6Z,9Z,12Z,15Z)-octadecatetraenoyl-CoA + CoA + FAD + H2O + NAD+ -> acetyl-CoA + FADH2 + H+ + NADH + 4,7,10,13-Hexadecatetraenoyl Coenzyme A  (mitochondria)
   Genes: V3C99_002456 and V3C99_005832 and V3C99_013637
   Evidence: PMID 20195903, 20490924, 17143551

250. Fatty Acid Beta Oxidation (C16:4->C16:5), Mitochondrial
   FAD + 4,7,10,13-Hexadecatetraenoyl Coenzyme A -> FADH2 + 2,4,7,10,13-Hexadecapentaenoyl Coenzyme A  (mitochondria)
   Genes: V3C99_013637
   Evidence: PMID 17374501

251. Fatty Acid Beta Oxidation (C16:5->C16:4), Mitochondrial
   H+ + NADPH + 2,4,7,10,13-Hexadecapentaenoyl Coenzyme A -> NADP+ + 3,7,10,13-Hexadecatetraenoyl Coenzyme A  (mitochondria)
   Genes: V3C99_011015
   Evidence: PMID 7818482

252. Fatty Acid Beta Oxidation (C18:5->C16:4), Mitochondrial
   CoA + H2O + NAD+ + 2,6,9,12,15-Octadecapentenoyl Coenzyme A -> acetyl-CoA + H+ + NADH + 4,7,10,13-Hexadecatetraenoyl Coenzyme A  (mitochondria)
   Genes: V3C99_002456 and V3C99_005832 and V3C99_013637
   Evidence: PMID 20195903, 20490924, 17143551

253. Fatty Acid Beta Oxidation (C18->C18Oh), Mitochondrial
   FAD + H2O + stearoyl-CoA -> FADH2 + (S)-3-Hydroxyoctadecanoyl Coenzyme A  (mitochondria)
   Genes: V3C99_005832 and V3C99_013637
   Evidence: PMID 11751554

254. Transport of (S)-3-Hydroxyoctadecanoyl Coenzyme A from Mitochondria into the Cytosol
   (S)-3-Hydroxyoctadecanoyl Coenzyme A [mitochondria] <-> (S)-3-Hydroxyoctadecanoyl Coenzyme A [cytosol]
   Genes: V3C99_005162 or V3C99_017680
   Evidence: PMID 20511713, 11859412, 16908521, 8001684

255. Fatty Acid Beta Oxidation (C22:5->C20:4), Mitochondrial
   CoA + H2O + NAD+ + 2,7,10,13,16-Docosapentenoyl Coenzyme A -> acetyl-CoA + H+ + NADH + 5,8,11,14-Eicosatetraenoyl Coenzyme A  (mitochondria)
   Genes: V3C99_002456 and V3C99_005832
   Evidence: PMID 20195903, 20490924, 17143551

256. Fatty Acid Beta Oxidation (C20:4->C18:4), Mitochondrial
   CoA + FAD + H2O + NAD+ + 5,8,11,14-Eicosatetraenoyl Coenzyme A -> acetyl-CoA + FADH2 + H+ + NADH + 3,6,9,12-Octadecatetraenoyl Coenzyme A  (mitochondria)
   Genes: V3C99_002456 and V3C99_005832 and V3C99_013637
   Evidence: PMID 20195903, 20490924, 17143551

257. Fatty Acid Beta Oxidation (C22:5->C22:6), Mitochondrial
   (4Z,7Z,10Z,13Z,16Z)-docosapentaenoyl-CoA + FAD -> FADH2 + 2,4,7,10,13,16-Docosahexenoyl Coenzyme A  (mitochondria)
   Genes: V3C99_013637
   Evidence: PMID 17374501

258. Fatty Acid Beta Oxidation (C22:6->C22:5), Mitochondrial
   H+ + NADPH + 2,4,7,10,13,16-Docosahexenoyl Coenzyme A -> NADP+ + 3,7,10,13,16-Docosapentenoyl Coenzyme A  (mitochondria)
   Genes: V3C99_011015
   Evidence: PMID 7818482

259. Isomerization (C22:5), Peroxisomal
   3,7,10,13,16-Docosapentenoyl Coenzyme A -> 2,7,10,13,16-Docosapentenoyl Coenzyme A  (peroxisome)
   Genes: V3C99_013502
   Evidence: PMID 1495956, 2303409, 10419495, 3582650

260. Fatty Acid Beta Oxidation (C22:5->C20:4), Peroxisomal
   CoA + H2O + NAD+ + 2,7,10,13,16-Docosapentenoyl Coenzyme A -> acetyl-CoA + H+ + NADH + 5,8,11,14-Eicosatetraenoyl Coenzyme A  (peroxisome)
   Genes: V3C99_000507 and V3C99_011642
   Evidence: PMID 20064629

261. Fatty Acid Beta Oxidation (C20:4->C20:5), Peroxisomal
   FAD + 5,8,11,14-Eicosatetraenoyl Coenzyme A -> FADH2 + 2,5,8,11,14-Eicosapentaenoyl Coenzyme A  (peroxisome)
   Genes: V3C99_009513
   Evidence: PMID 18536048, 17458872

262. Fatty Acid Beta Oxidation (C20:5->C18:4), Peroxisomal
   CoA + H2O + NAD+ + 2,5,8,11,14-Eicosapentaenoyl Coenzyme A -> acetyl-CoA + H+ + NADH + 3,6,9,12-Octadecatetraenoyl Coenzyme A  (peroxisome)
   Genes: V3C99_000507 and V3C99_011642
   Evidence: PMID 20064629

263. Isomerization (C18:4), Peroxisomal
   3,6,9,12-Octadecatetraenoyl Coenzyme A -> 2,6,9,12-Octadecatetraenoyl Coenzyme A  (peroxisome)
   Genes: V3C99_013502
   Evidence: PMID 1495956, 2303409, 10419495, 3582650

264. Fatty Acid Beta Oxidation (C18:4->C16:3), Peroxisomal
   CoA + H2O + NAD+ + 2,6,9,12-Octadecatetraenoyl Coenzyme A -> acetyl-CoA + H+ + NADH + 4,7,10-Hexadecatrienoyl Coenzyme A  (peroxisome)
   Genes: V3C99_000507 and V3C99_011642
   Evidence: PMID 20064629

265. Fatty Acid Beta Oxidation (C16:3->C16:4), Peroxisomal
   FAD + 4,7,10-Hexadecatrienoyl Coenzyme A -> FADH2 + 2,4,7,10-Hexadecatetraenoyl Coenzyme A  (peroxisome)
   Genes: V3C99_009513
   Evidence: PMID 18536048, 17458872

266. Fatty Acid Beta Oxidation (C22:6->C20:5), Mitochondrial
   CoA + H2O + NAD+ + 2,7,10,13,16,19-Docosahexenoyl Coenzyme A -> acetyl-CoA + H+ + NADH + 5,8,11,14,17-Eicosapentenoyl Coenzyme A  (mitochondria)
   Genes: V3C99_002456 and V3C99_005832 and V3C99_013637
   Evidence: PMID 20195903, 20490924, 17143551

267. Fatty Acid Beta Oxidation (C20:5->C18:5), Mitochondrial
   CoA + FAD + H2O + NAD+ + 5,8,11,14,17-Eicosapentenoyl Coenzyme A -> acetyl-CoA + FADH2 + H+ + NADH + 3,6,9,12,15-Octadecapentenoyl Coenzyme A  (mitochondria)
   Genes: V3C99_002456 and V3C99_005832 and V3C99_013637
   Evidence: PMID 20195903, 20490924, 17143551

268. Hydrolysis of 5, 8, 11, 14, 17-Eicosapentenoylcoa to 5, 8, 11, 14, 17-Eicosapentenoic Acid, EC 3.1.2.2
   H2O + 5,8,11,14,17-Eicosapentenoyl Coenzyme A -> CoA + H+ + 5,8,11,14,17-Eicosapentenoic Acid  (mitochondria)
   Genes: V3C99_002586 or V3C99_017659
   Evidence: PMID 11755680

269. Fatty Acid Beta Oxidation (C22:6->C22:7), Mitochondrial
   (4Z,7Z,10Z,13Z,16Z,19Z)-docosahexaenoyl-CoA + FAD -> FADH2 + 2,4,7,10,13,16,19-Docosaheptenoyl Coenzyme A  (mitochondria)
   Genes: V3C99_013637
   Evidence: PMID 17374501

270. Fatty Acid Beta Oxidation (C22:7->C22:6), Mitochondrial
   H+ + NADPH + 2,4,7,10,13,16,19-Docosaheptenoyl Coenzyme A -> NADP+ + 3,7,10,13,16,19-Docosahexenoyl Coenzyme A  (mitochondria)
   Genes: V3C99_011015
   Evidence: PMID 7818482

271. Fatty Acid Beta Oxidation (C24:1->C22:1), Peroxisomal
   (15Z)-tetracosenoyl-CoA + CoA + FAD + H2O + NAD+ -> acetyl-CoA + FADH2 + H+ + NADH + 13-Docosenoyl Coenzyme A  (peroxisome)
   Genes: V3C99_000507 and V3C99_009513 and V3C99_011642
   Evidence: PMID 20626744

272. Fatty Acid Beta Oxidation (C22:1->C20:1), Peroxisomal
   CoA + FAD + H2O + NAD+ + 13-Docosenoyl Coenzyme A -> acetyl-CoA + FADH2 + H+ + NADH + 11-Eicosenoyl Coenzyme A  (peroxisome)
   Genes: V3C99_000507 and V3C99_009513 and V3C99_011642
   Evidence: PMID 20626744

273. Fatty Acid Beta Xoidation (C20:1->C18:1), Peroxisomal
   CoA + FAD + H2O + NAD+ + 11-Eicosenoyl Coenzyme A -> acetyl-CoA + FADH2 + H+ + NADH + 9-Octadecenoyl Coenzyme A  (peroxisome)
   Genes: V3C99_000507 and V3C99_009513 and V3C99_011642
   Evidence: PMID 20626744, 3821403

274. Fatty Acid Beta Xoidation (C18:1->C16:1), Peroxisomal
   CoA + FAD + H2O + NAD+ + 9-Octadecenoyl Coenzyme A -> 7-hexadecenoyl-CoA + acetyl-CoA + FADH2 + H+ + NADH  (peroxisome)
   Genes: V3C99_000507 and V3C99_009513 and V3C99_011642
   Evidence: PMID 10709653, 11296696, 11330072, 16766224, 3821403

275. Fatty Acid Beta Xoidation (C16:1->C14:1), Peroxisomal
   7-hexadecenoyl-CoA + CoA + FAD + H2O + NAD+ -> 5-tetradecenoyl-CoA + acetyl-CoA + FADH2 + H+ + NADH  (peroxisome)
   Genes: V3C99_000507 and V3C99_009513 and V3C99_011642
   Evidence: PMID 10709653, 11296696, 11330072, 16766224

276. Fatty Acid Beta Xoidation (C14:1->C12:1), Peroxisomal
   5-tetradecenoyl-CoA + CoA + FAD + H2O + NAD+ -> (3Z)-dodecenoyl-CoA + acetyl-CoA + FADH2 + H+ + NADH  (peroxisome)
   Genes: V3C99_000507 and V3C99_009513 and V3C99_011642
   Evidence: PMID 10709653, 11296696, 11330072, 16766224

277. Fatty Acid Beta Oxidation (C5->C5Oh), Mitochondrial
   3-methylcrotonyl-CoA + H2O -> 3-Hydroxyisovaleryl Coenzyme A  (mitochondria)
   Genes: V3C99_008624
   Evidence: PMID 8582058

278. Transport of 3-Hydroxyisovalerylcoa from Mitochondria into the Cytosol
   3-Hydroxyisovaleryl Coenzyme A [mitochondria] <-> 3-Hydroxyisovaleryl Coenzyme A [cytosol]
   Genes: V3C99_005162 or V3C99_017680
   Evidence: PMID 20511713, 11859412, 16908521, 8001684

279. Fatty Acid Beta Oxidation (C9Br->C7Br), Mitochondrial
   CoA + FAD + H2O + NAD+ + 4,8-Dimethylnonanoyl Coenzyme A -> acetyl-CoA + FADH2 + H+ + NADH + 2,6-Dimethyl Heptanoyl Coenzyme A  (mitochondria)
   Evidence: PMID 9469587, 9714723, 11591435

280. Fatty Acid Beta Oxidation Trans (C10:2->C10:1), Mitochondrial
   H+ + NADPH + Cis2Trans4Decadienoyl Coenzyme A -> NADP+ + trans-3-decenoyl-CoA  (mitochondria)
   Genes: V3C99_011015
   Evidence: PMID 7818482

281. Fatty Acid Beta Oxidation Trans (C12:2->C10:1), Mitochondrial
   CoA + H2O + NAD+ + Trans2,6Dodecadienoyl Coenzyme A -> acetyl-CoA + H+ + NADH + Trans4Decenoyl Coenzyme A  (mitochondria)
   Genes: (V3C99_014647 or V3C99_018939) and V3C99_000507 and V3C99_004001
   Evidence: PMID 20195903, 20490924, 17143551

282. Fatty Acid Beta Oxidation Trans (C18:2->C16:2), Mitochondrial
   (6Z,9Z)-octadecadienoyl-CoA + CoA + FAD + H2O + NAD+ -> acetyl-CoA + FADH2 + H+ + NADH + Trans7,10-Hexadecadienoyl Coenzyme A  (mitochondria)
   Genes: V3C99_002456 and V3C99_005832 and V3C99_013637
   Evidence: PMID 20195903, 20490924, 17143551

283. Fatty Acid Beta Oxidation (C16:2->C16:2Oh), Mitochondrial
   FAD + H2O + Trans7,10-Hexadecadienoyl Coenzyme A -> FADH2 + 3-Hydroxy Trans7,10-Hexadecadienoyl Coenzyme A  (mitochondria)
   Genes: V3C99_005832 and V3C99_013637
   Evidence: PMID 21281499

284. Transport of 3-Hydroxy Trans7, 10-Hexadecadienoylcoa from Mitochondria into Cytosol
   3-Hydroxy Trans7,10-Hexadecadienoyl Coenzyme A [mitochondria] <-> 3-Hydroxy Trans7,10-Hexadecadienoyl Coenzyme A [cytosol]
   Genes: V3C99_005162 or V3C99_017680
   Evidence: PMID 20511713, 11859412, 16908521, 8001684

285. Fatty Acid Beta Oxidation Trans (C16:2->C14:2), Mitochondrial
   CoA + FAD + H2O + NAD+ + Trans7,10-Hexadecadienoyl Coenzyme A -> acetyl-CoA + FADH2 + H+ + NADH + Trans5,8Tetradecadienoyl Coenzyme A  (mitochondria)
   Genes: V3C99_002456 and V3C99_005832 and V3C99_013637
   Evidence: PMID 20195903, 20490924, 17143551

286. Fatty Acid Beta Oxidation (C14:2->C14:2Oh), Mitochondrial
   FAD + H2O + Trans5,8Tetradecadienoyl Coenzyme A -> FADH2 + 3-Hydroxy Trans5,8Tetradecadienoyl Coenzyme A  (mitochondria)
   Genes: V3C99_005832 and V3C99_013637
   Evidence: PMID 21281499

287. Transport of 3-Hydroxytetradeca Dienoyl Coenzyme A from Mitochondria into Cytosol
   3-Hydroxy Trans5,8Tetradecadienoyl Coenzyme A [mitochondria] <-> 3-Hydroxy Trans5,8Tetradecadienoyl Coenzyme A [cytosol]
   Genes: V3C99_005162 or V3C99_017680
   Evidence: PMID 20511713, 11859412, 16908521, 8001684

288. Fatty Acid Beta Oxidation Trans (C14:2->C12:2), Mitochondrial
   CoA + FAD + H2O + NAD+ + Trans5,8Tetradecadienoyl Coenzyme A -> acetyl-CoA + FADH2 + H+ + NADH + Trans3,6Dodecadienoyl Coenzyme A  (mitochondria)
   Genes: V3C99_002456 and V3C99_005832 and V3C99_013637
   Evidence: PMID 20195903, 20490924, 17143551

289. Hydrolysis of Trans7, 10-Hexadecadienoylcoa to 7Z, 10Z-Hexadecadienoic Acid, EC 3.1.2.2
   H2O + Trans7,10-Hexadecadienoyl Coenzyme A -> CoA + H+ + 7Z,10Z-Hexadecadienoic Acid  (mitochondria)
   Genes: V3C99_002586 or V3C99_017659
   Evidence: PMID 11755680

290. Transport of Glutaryl Coenzyme A from Mitochondria into Cytosol
   glutaryl-CoA [mitochondria] <-> glutaryl-CoA [cytosol]
   Genes: V3C99_005162 or V3C99_017680
   Evidence: PMID 20511713, 11859412, 16908521, 8001684

291. Transport of (S)-3-Hydroxydecanoyl Coenzyme A from Mitochondria into the Cytosol
   (S)-hydroxydecanoyl-CoA [mitochondria] <-> (S)-hydroxydecanoyl-CoA [cytosol]
   Genes: V3C99_005162 or V3C99_017680
   Evidence: PMID 20511713, 11859412, 16908521, 8001684

292. Transport of Isovaleryl Coenzyme A from Mitochondria into Cytosol
   isovaleryl-CoA [mitochondria] -> isovaleryl-CoA [cytosol]
   Genes: V3C99_005162 or V3C99_017680
   Evidence: PMID 20511713, 11859412, 16908521, 8001684

293. Uptake of Vaccenic Acid
   ATP [cytosol] + cis-vaccenic acid [extracellular] + CoA [cytosol] -> AMP [cytosol] + PPi [cytosol] + 11-Octadecenoyl Coenzyme A [cytosol]
   Genes: V3C99_008969
   Evidence: PMID 16868315, 17901542, 16357361, 17495600

294. Transport of W-Hydroxydecanoic Acid by Diffusion
   W-Hydroxydecanoicacid [endoplasmic reticulum] <-> W-Hydroxydecanoicacid [cytosol]
   Evidence: PMID 10331655, 11478366

295. Fatty Acid Omega Oxidation (W-Ohmc10->Dc10)
   H2O + 2 NAD+ + W-Hydroxydecanoicacid -> 3 H+ + 2 NADH + Sebacicacid  (cytosol)
   Genes: V3C99_015227 and V3C99_016653

296. Activation of Sebacic Acidd
   ATP + CoA + Sebacicacid -> AMP + PPi + Sebacoyl Coenzyme A  (cytosol)
   Evidence: PMID 16103133

297. Transport of Sebacic Acid into Cytosol (Diffusion)
   Sebacicacid [peroxisome] <-> Sebacicacid [cytosol]
   Evidence: PMID 20086080, 16829065, 19801636, 10446294

298. Transport of W-Hydroxydocosanoic Acid by Diffusion
   W-Hydroxydocosanoicacid [endoplasmic reticulum] <-> W-Hydroxydocosanoicacid [cytosol]
   Evidence: PMID 10331655, 11478366

299. Fatty Acid Omega Oxidation (W-Ohc22->C22Dc)
   H2O + 2 NAD+ + W-Hydroxydocosanoicacid -> 2 H+ + 2 NADH + Docosanedioicacid  (cytosol)
   Genes: V3C99_015227 and V3C99_016653
   Evidence: PMID 15716582

300. Transport of W-Hydroxypalmitic Acid by Diffusion
   16-hydroxyhexadecanoic acid [endoplasmic reticulum] <-> 16-hydroxyhexadecanoic acid [cytosol]
   Evidence: PMID 10331655, 11478366

301. Fatty Acid Omega Oxidation (W-Ohc16->C16Dc)
   16-hydroxyhexadecanoic acid + H2O + 2 NAD+ -> 3 H+ + 2 NADH + Hexadecanediocacid  (cytosol)
   Genes: V3C99_015227 and V3C99_016653
   Evidence: PMID 15060085, 4062873

302. Transport of Hexadecanedioc Acid by Diffusion
   Hexadecanediocacid [cytosol] <-> Hexadecanediocacid [endoplasmic reticulum]
   Evidence: PMID 10331655, 11478366

303. Fatty Acid Activation (C16Dc), Endoplasmatic Reticulum
   ATP + CoA + Hexadecanediocacid -> AMP + PPi + Hexadecanedioyl Coenzyme A  (endoplasmic reticulum)
   Genes: V3C99_002871
   Evidence: PMID 15060085, 4062873

304. Transport of Hexadecanedioyl Coa
   Hexadecanedioyl Coenzyme A [endoplasmic reticulum] <-> Hexadecanedioyl Coenzyme A [cytosol]
   Genes: V3C99_005162 or V3C99_017680
   Evidence: PMID 20511713, 11859412, 16908521, 8001684

305. Transport of Hexadecanedioyl Coa
   Hexadecanedioyl Coenzyme A [endoplasmic reticulum] -> Hexadecanedioyl Coenzyme A [peroxisome]
   Genes: V3C99_005162 or V3C99_017680
   Evidence: PMID 20511713, 11859412, 16908521, 8001684

306. Fatty Acid Beta Oxidation (C16Dc->C14Dc), Peroxisomal
   CoA + FAD + H2O + NAD+ + Hexadecanedioyl Coenzyme A -> acetyl-CoA + FADH2 + H+ + NADH + Tetradecanedioyl Coenzyme A  (peroxisome)
   Genes: V3C99_000507 and V3C99_009513 and V3C99_011642
   Evidence: PMID 15060085, 9827430

307. Fatty Acid Beta Oxidation (C14Dc->C12Dc), Peroxisomal
   CoA + FAD + H2O + NAD+ + Tetradecanedioyl Coenzyme A -> acetyl-CoA + FADH2 + H+ + NADH + Dodecanedioyl Coenzyme A  (peroxisome)
   Genes: V3C99_000507 and V3C99_009513 and V3C99_011642
   Evidence: PMID 15060085, 9827430, 12651823

308. Fatty Acid Beta Oxidation (C12Dc->C10Dc), Peroxisomal
   CoA + FAD + H2O + NAD+ + Dodecanedioyl Coenzyme A -> acetyl-CoA + FADH2 + H+ + NADH + Sebacoyl Coenzyme A  (peroxisome)
   Genes: V3C99_000507 and V3C99_009513 and V3C99_011642
   Evidence: PMID 15060085, 9827430, 20543534

309. Fatty Acid Beta Oxidation (C10Dc->C8Dc)
   CoA + FAD + H2O + NAD+ + Sebacoyl Coenzyme A -> acetyl-CoA + FADH2 + H+ + NADH + Suberyl Coenzyme A  (peroxisome)
   Genes: V3C99_000507 and V3C99_009513 and V3C99_011642
   Evidence: PMID 15060085, 9827430

310. Fatty Acid Beta Oxidation (C8Dc->C6Dc), Peroxisomal
   CoA + FAD + H2O + NAD+ + Suberyl Coenzyme A -> acetyl-CoA + FADH2 + H+ + NADH + Adipoyl Coenzyme A  (peroxisome)
   Genes: V3C99_000507 and V3C99_009513 and V3C99_011642
   Evidence: PMID 15060085, 9827430

311. Production of Adipoyl Carnitine
   L-carnitine + Adipoyl Coenzyme A <-> CoA + Adipoyl Carnitine  (peroxisome)
   Genes: V3C99_013759
   Evidence: PMID 15060085, 18264800, 20560540

312. Fatty Acid Beta Oxidation (C6Dc->C4Dc), Peroxisomal
   CoA + FAD + H2O + NAD+ + Adipoyl Coenzyme A -> acetyl-CoA + FADH2 + H+ + NADH + succinyl-CoA  (peroxisome)
   Genes: V3C99_000507 and V3C99_009513 and V3C99_011642
   Evidence: PMID 15060085, 9827430

313. Production of Succinyl Carnitine
   L-carnitine + succinyl-CoA <-> CoA + Succinyl Carnitine  (peroxisome)
   Genes: V3C99_013759
   Evidence: PMID 15060085, 18264800, 20560540

314. Thioesterification of Succinyl Coenzyme A for Release into Cytosol
   H2O + succinyl-CoA -> CoA + H+ + succinate  (peroxisome)
   Genes: V3C99_017659
   Evidence: PMID 15007068, 18538142, 16141203

315. Formation of 3-Hydroxy-Adipoyl Coa, EC 1.3.3.6, 4.2.1.17
   FAD + H2O + Adipoyl Coenzyme A -> FADH2 + 3-Hydroxy-Adipoyl Coenzyme A  (peroxisome)
   Genes: V3C99_009513
   Evidence: PMID 2739576
   Note: https://www.springer.com/gp/book/9789400957800

316. Formation of 3-Hydroxy-Adipate
   H2O + 3-Hydroxy-Adipoyl Coenzyme A -> CoA + H+ + 3-Hydroxy-Adipate  (peroxisome)
   Evidence: PMID 2739576
   Note: https://www.springer.com/gp/book/9789400957800

317. Production of Suberyl Carnitine
   L-carnitine + Suberyl Coenzyme A <-> CoA + Suberyl Carnitine  (peroxisome)
   Genes: V3C99_013759
   Evidence: PMID 15060085, 18264800, 20560540

318. Formation of 3-Hydoxy-Suberyl Coa, EC 1.3.3.6, 4.2.1.17
   FAD + H2O + Suberyl Coenzyme A -> FADH2 + 3-Hydoxy-Suberyl Coenzyme A  (peroxisome)
   Genes: V3C99_009513

319. Formation of 3-Hydoxy-Suberic Acid
   H2O + 3-Hydoxy-Suberyl Coenzyme A -> CoA + H+ + 3-Hydoxy-Suberic Acid  (peroxisome)

320. Production of Sebacoyl Carnitine
   L-carnitine + Sebacoyl Coenzyme A <-> CoA + Sebacoyl Carnitine  (peroxisome)
   Genes: V3C99_013759
   Evidence: PMID 15060085, 18264800, 20560540

321. Formation of 3-Hydroxy-Sebacoyl Coa, EC 1.3.3.6, 4.2.1.17
   FAD + H2O + Sebacoyl Coenzyme A -> FADH2 + 3-Hydroxy-Sebacoyl Coenzyme A  (peroxisome)
   Genes: V3C99_009513
   Evidence: PMID 8295400, 14708889, 1444166

322. Formation of 3-Hydroxy-Sebacic Acid
   H2O + 3-Hydroxy-Sebacoyl Coenzyme A -> CoA + H+ + 3-Hydroxy-Sebacic Acid  (peroxisome)
   Evidence: PMID 8295400, 14708889, 1444166

323. Production of Dodecanedioyl Carnitine
   L-carnitine + Dodecanedioyl Coenzyme A <-> CoA + Dodecanedioyl Carnitine  (peroxisome)
   Genes: V3C99_013759
   Evidence: PMID 15060085, 18264800, 20560540

324. Transport of Suberic Acid into Cytosol (Diffusion)
   Suberic Acid [peroxisome] <-> Suberic Acid [cytosol]
   Evidence: PMID 20086080, 16829065, 19801636, 10446294

325. Activation of Suberic Acid for Formation of Suberyl Carnitine
   ATP + CoA + Suberic Acid -> AMP + PPi + Suberyl Coenzyme A  (cytosol)
   Evidence: PMID 16103133

326. Activation of Succinate
   ATP + CoA + succinate -> AMP + PPi + succinyl-CoA  (cytosol)
   Evidence: PMID 16103133

327. Acylcoa Hydrolase, Cis, Cis-11, 14-Eicosadienoyl Coenzyme A, EC 3.1.2.2
   (11Z,14Z)-eicosadienoyl-CoA + H2O -> CoA + H+ + Cis,Cis-11,14-Eicosadienoic Acid  (cytosol)

328. Hydrolysis of Tetradecadienoyl Coenzyme A to Cis-5, 8-Tetradecadienoic Acid, EC 3.1.2.2
   H2O + Tetradecadienoyl Coenzyme A -> CoA + H+ + Cia-5,8, Tetradecadienoic Acid  (cytosol)

329. Hydrolysis of Fatty Acyl Coenzyme A (14:1)
   H2O + Tetradecenoyl Coenzyme A (N-C14:1) -> (9E)-tetradecenoic acid + CoA + H+  (cytosol)
   Genes: V3C99_017659

330. Formation of 5-Hydroxy-Hexanoate
   H+ + hexanoic acid + NADPH + O2 -> H2O + NADP+ + 5-Hydroxyhexanoic Acid  (cytosol)
   Evidence: PMID 8371066
   Note: https://www.springer.com/gp/book/9789400957800

331. Formation of 7-Hydroxy-Octanoate
   H+ + NADPH + O2 + octanoic acid -> H2O + NADP+ + 7-Hydroxy-Octanoate  (cytosol)
   Evidence: PMID 8799296, 2094705

332. Formation of Ethylmalonyl Coa
   butyryl-CoA + CO2 -> H+ + Ethylmalonyl Coenzyme A  (cytosol)
   Evidence: PMID 500826, 8283379, 22133302, 8725270

333. Formation of Ethylmalonic Acid
   H2O + Ethylmalonyl Coenzyme A -> CoA + H+ + Ethylmalonic Acid  (cytosol)
   Evidence: PMID 500826, 8283379, 22133302, 8725270

334. Formation of Methyl-Succinyl Coa, EC 1.1.1.27
   Ethylmalonyl Coenzyme A -> Methyl-Succinyl Coenzyme A  (cytosol)
   Evidence: PMID 8799296, 2094705

335. Formation of Methyl-Succinate
   H2O + Methyl-Succinyl Coenzyme A -> CoA + H+ + Methyl-Succinate  (cytosol)
   Evidence: PMID 8799296, 2094705

336. Dehydrogenation of Heptadecanoyl Coa, EC 1.3.8.8
   FAD + heptadecanoyl-CoA -> FADH2 + Trans-Delta-2-Heptadecanoyl Coenzyme A  (mitochondria)
   Genes: V3C99_001197
   Note: Harpers illustrated Biochemistry (2009) 28th edition ISBN:9781282335806

337. Hydrolysis of Heptadecenoyl Coa, EC 3.1.2.2
   H2O + Trans-Delta-2-Heptadecanoyl Coenzyme A -> CoA + H+ + Trans-Delta-2-Heptadecanoic Acid  (mitochondria)
   Genes: V3C99_002586 or V3C99_017659
   Evidence: PMID 11755680

338. Hydrolysis of Trans, Cis, Cis-2, 11, 14-Eicosatrienoyl Coenzyme A to Trans, Cis, Cis-2, 11, 14-Eicosatrienoic Acid, EC 3.1.2.2
   H2O + trans,cis,cis-2,11,14-eicosatrienoyl-CoA -> CoA + H+ + Trans,Cis,Cis-2,11,14-Eicosatrienoic Acid  (cytosol)
   Genes: V3C99_002586 or V3C99_017659
   Evidence: PMID 11755680

Subsystem: Fatty acid oxidation